Organism: Eudyptes filholi. Proteins placed by automatic annotation (unreviewed entries).

Sub-pathway: acetoacetyl-CoA from succinyl-CoA
Step 1 of 1: 3-oxoacid CoA-transferase (EC 2.8.3.5). Genes: OXCT1 (FQV13_0007330, A0A8K0FFM3)
  a 3-oxo acid + succinyl-CoA = a 3-oxoacyl-CoA + succinate [RHEA:24564]
  acetoacetate + succinyl-CoA = acetoacetyl-CoA + succinate [RHEA:25480]

Pathway: succinyl-CoA degradation (ketone metabolism) in Eudyptes filholi.
